Polypeptide chain elongation in Trichloromonas acetexigens

Class: Protein biosynthesis. Proteins placed by automatic annotation (unreviewed entries).

Other members. Genes: efp (FL622_11505, A0A550JAH5), efp (FL622_11510, A0A550JAJ8)
